Organism: Fragaria vesca
Source: PlantRegMap
Method: promoter scan with the factor's binding motif, no further support

Genes with the motif in their promoter (406):
gene00186-v1.0-hybrid, gene00653-v1.0-hybrid, gene00655-v1.0-hybrid, gene00739-v1.0-hybrid, gene00956-v1.0-hybrid, gene01000-v1.0-hybrid, gene01084-v1.0-hybrid, gene01126-v1.0-hybrid, gene01172-v1.0-hybrid, gene01262-v1.0-hybrid, gene01383-v1.0-hybrid, gene01431-v1.0-hybrid, gene01437-v1.0-hybrid, gene01525-v1.0-hybrid, gene01526-v1.0-hybrid, gene01776-v1.0-hybrid, gene01793-v1.0-hybrid, gene01843-v1.0-hybrid, gene01902-v1.0-hybrid, gene02027-v1.0-hybrid, gene02058-v1.0-hybrid, gene02116-v1.0-hybrid, gene02303-v1.0-hybrid, gene02530-v1.0-hybrid, gene02689-v1.0-hybrid,
gene02776-v1.0-hybrid, gene03281-v1.0-hybrid, gene03462-v1.0-hybrid, gene03503-v1.0-hybrid, gene03648-v1.0-hybrid, gene03783-v1.0-hybrid, gene03806-v1.0-hybrid, gene03820-v1.0-hybrid, gene03949-v1.0-hybrid, gene04241-v1.0-hybrid, gene04303-v1.0-hybrid, gene04398-v1.0-hybrid, gene04460-v1.0-hybrid, gene04570-v1.0-hybrid, gene04571-v1.0-hybrid, gene05004-v1.0-hybrid, gene05007-v1.0-hybrid, gene05009-v1.0-hybrid, gene05141-v1.0-hybrid, gene05158-v1.0-hybrid, gene05347-v1.0-hybrid, gene05529-v1.0-hybrid, gene05575-v1.0-hybrid, gene05746-v1.0-hybrid, gene05801-v1.0-hybrid,
gene05931-v1.0-hybrid, gene06089-v1.0-hybrid, gene06106-v1.0-hybrid, gene06116-v1.0-hybrid, gene06406-v1.0-hybrid, gene06410-v1.0-hybrid, gene06424-v1.0-hybrid, gene06455-v1.0-hybrid, gene06520-v1.0-hybrid, gene06526-v1.0-hybrid, gene06558-v1.0-hybrid, gene06621-v1.0-hybrid, gene06676-v1.0-hybrid, gene06831-v1.0-hybrid, gene06866-v1.0-hybrid, gene06911-v1.0-hybrid, gene07053-v1.0-hybrid, gene07346-v1.0-hybrid, gene07495-v1.0-hybrid, gene07600-v1.0-hybrid, gene07652-v1.0-hybrid, gene07763-v1.0-hybrid, gene07893-v1.0-hybrid, gene07956-v1.0-hybrid, gene07957-v1.0-hybrid,
gene08032-v1.0-hybrid, gene08055-v1.0-hybrid, gene08108-v1.0-hybrid, gene08167-v1.0-hybrid, gene08265-v1.0-hybrid, gene08266-v1.0-hybrid, gene08382-v1.0-hybrid, gene08427-v1.0-hybrid, gene08440-v1.0-hybrid, gene08490-v1.0-hybrid, gene08539-v1.0-hybrid, gene08551-v1.0-hybrid, gene08632-v1.0-hybrid, gene08639-v1.0-hybrid, gene08788-v1.0-hybrid, gene08802-v1.0-hybrid, gene08840-v1.0-hybrid, gene08964-v1.0-hybrid, gene09000-v1.0-hybrid, gene09008-v1.0-hybrid, gene09043-v1.0-hybrid, gene09305-v1.0-hybrid, gene09313-v1.0-hybrid, gene09379-v1.0-hybrid, gene09453-v1.0-hybrid,
gene09564-v1.0-hybrid, gene09720-v1.0-hybrid, gene09883-v1.0-hybrid, gene09938-v1.0-hybrid, gene10086-v1.0-hybrid, gene10093-v1.0-hybrid, gene10180-v1.0-hybrid, gene10228-v1.0-hybrid, gene10281-v1.0-hybrid, gene10460-v1.0-hybrid, gene10481-v1.0-hybrid, gene10770-v1.0-hybrid, gene10812-v1.0-hybrid, gene10819-v1.0-hybrid, gene10842-v1.0-hybrid, gene10847-v1.0-hybrid, gene10865-v1.0-hybrid, gene10901-v1.0-hybrid, gene10996-v1.0-hybrid, gene11025-v1.0-hybrid, gene11305-v1.0-hybrid, gene11334-v1.0-hybrid, gene11337-v1.0-hybrid, gene11338-v1.0-hybrid, gene11552-v1.0-hybrid,
gene11662-v1.0-hybrid, gene11788-v1.0-hybrid, gene11789-v1.0-hybrid, gene11822-v1.0-hybrid, gene11823-v1.0-hybrid, gene11924-v1.0-hybrid, gene11927-v1.0-hybrid, gene11953-v1.0-hybrid, gene12022-v1.0-hybrid, gene12034-v1.0-hybrid, gene12134-v1.0-hybrid, gene12171-v1.0-hybrid, gene12323-v1.0-hybrid, gene12706-v1.0-hybrid, gene12754-v1.0-hybrid, gene12777-v1.0-hybrid, gene12859-v1.0-hybrid, gene12899-v1.0-hybrid, gene13030-v1.0-hybrid, gene13039-v1.0-hybrid, gene13089-v1.0-hybrid, gene13161-v1.0-hybrid, gene13261-v1.0-hybrid, gene13293-v1.0-hybrid, gene13294-v1.0-hybrid,
gene13361-v1.0-hybrid, gene13411-v1.0-hybrid, gene13458-v1.0-hybrid, gene13508-v1.0-hybrid, gene13582-v1.0-hybrid, gene13638-v1.0-hybrid, gene13774-v1.0-hybrid, gene13783-v1.0-hybrid, gene13843-v1.0-hybrid, gene13858-v1.0-hybrid, gene13959-v1.0-hybrid, gene13962-v1.0-hybrid, gene13993-v1.0-hybrid, gene14156-v1.0-hybrid, gene14162-v1.0-hybrid, gene14197-v1.0-hybrid, gene14234-v1.0-hybrid, gene14319-v1.0-hybrid, gene14546-v1.0-hybrid, gene14575-v1.0-hybrid, gene14606-v1.0-hybrid, gene14820-v1.0-hybrid, gene14911-v1.0-hybrid, gene14916-v1.0-hybrid, gene14919-v1.0-hybrid,
gene14949-v1.0-hybrid, gene14954-v1.0-hybrid, gene14965-v1.0-hybrid, gene15101-v1.0-hybrid, gene15117-v1.0-hybrid, gene15153-v1.0-hybrid, gene15184-v1.0-hybrid, gene15312-v1.0-hybrid, gene15329-v1.0-hybrid, gene15457-v1.0-hybrid, gene15563-v1.0-hybrid, gene15597-v1.0-hybrid, gene15712-v1.0-hybrid, gene15777-v1.0-hybrid, gene15960-v1.0-hybrid, gene16064-v1.0-hybrid, gene16135-v1.0-hybrid, gene16163-v1.0-hybrid, gene16197-v1.0-hybrid, gene16341-v1.0-hybrid, gene16424-v1.0-hybrid, gene16438-v1.0-hybrid, gene16468-v1.0-hybrid, gene16486-v1.0-hybrid, gene16579-v1.0-hybrid,
gene16580-v1.0-hybrid, gene16661-v1.0-hybrid, gene16779-v1.0-hybrid, gene16901-v1.0-hybrid, gene16954-v1.0-hybrid, gene17005-v1.0-hybrid, gene17188-v1.0-hybrid, gene17328-v1.0-hybrid, gene17375-v1.0-hybrid, gene17446-v1.0-hybrid, gene17478-v1.0-hybrid, gene17908-v1.0-hybrid, gene17956-v1.0-hybrid, gene18090-v1.0-hybrid, gene18144-v1.0-hybrid, gene18145-v1.0-hybrid, gene18146-v1.0-hybrid, gene18181-v1.0-hybrid, gene18239-v1.0-hybrid, gene18254-v1.0-hybrid, gene18282-v1.0-hybrid, gene18414-v1.0-hybrid, gene18415-v1.0-hybrid, gene18511-v1.0-hybrid, gene18512-v1.0-hybrid,
gene18542-v1.0-hybrid, gene18934-v1.0-hybrid, gene19023-v1.0-hybrid, gene19135-v1.0-hybrid, gene19250-v1.0-hybrid, gene19581-v1.0-hybrid, gene19635-v1.0-hybrid, gene19637-v1.0-hybrid, gene19655-v1.0-hybrid, gene19656-v1.0-hybrid, gene19746-v1.0-hybrid, gene19756-v1.0-hybrid, gene19758-v1.0-hybrid, gene19979-v1.0-hybrid, gene20032-v1.0-hybrid, gene20068-v1.0-hybrid, gene20069-v1.0-hybrid, gene20123-v1.0-hybrid, gene20292-v1.0-hybrid, gene20316-v1.0-hybrid, gene20408-v1.0-hybrid, gene20409-v1.0-hybrid, gene20726-v1.0-hybrid, gene21043-v1.0-hybrid, gene21486-v1.0-hybrid,
gene21496-v1.0-hybrid, gene21509-v1.0-hybrid, gene21652-v1.0-hybrid, gene21861-v1.0-hybrid, gene22015-v1.0-hybrid, gene22201-v1.0-hybrid, gene22217-v1.0-hybrid, gene22290-v1.0-hybrid, gene22297-v1.0-hybrid, gene22316-v1.0-hybrid, gene22422-v1.0-hybrid, gene22461-v1.0-hybrid, gene22492-v1.0-hybrid, gene22521-v1.0-hybrid, gene22558-v1.0-hybrid, gene22657-v1.0-hybrid, gene22722-v1.0-hybrid, gene22723-v1.0-hybrid, gene22724-v1.0-hybrid, gene22769-v1.0-hybrid, gene22787-v1.0-hybrid, gene22919-v1.0-hybrid, gene23028-v1.0-hybrid, gene23157-v1.0-hybrid, gene23160-v1.0-hybrid,
gene23254-v1.0-hybrid, gene23271-v1.0-hybrid, gene23292-v1.0-hybrid, gene23322-v1.0-hybrid, gene23552-v1.0-hybrid, gene23605-v1.0-hybrid, gene23720-v1.0-hybrid, gene23743-v1.0-hybrid, gene23758-v1.0-hybrid, gene23855-v1.0-hybrid, gene23884-v1.0-hybrid, gene23933-v1.0-hybrid, gene23934-v1.0-hybrid, gene23964-v1.0-hybrid, gene23965-v1.0-hybrid, gene23980-v1.0-hybrid, gene24033-v1.0-hybrid, gene24076-v1.0-hybrid, gene24188-v1.0-hybrid, gene24200-v1.0-hybrid, gene24302-v1.0-hybrid, gene24342-v1.0-hybrid, gene24456-v1.0-hybrid, gene24692-v1.0-hybrid, gene24750-v1.0-hybrid,
gene24863-v1.0-hybrid, gene24929-v1.0-hybrid, gene24930-v1.0-hybrid, gene25113-v1.0-hybrid, gene25144-v1.0-hybrid, gene25169-v1.0-hybrid, gene25170-v1.0-hybrid, gene25210-v1.0-hybrid, gene25436-v1.0-hybrid, gene25547-v1.0-hybrid, gene25669-v1.0-hybrid, gene25721-v1.0-hybrid, gene25722-v1.0-hybrid, gene25947-v1.0-hybrid, gene25952-v1.0-hybrid, gene25953-v1.0-hybrid, gene25954-v1.0-hybrid, gene25968-v1.0-hybrid, gene26071-v1.0-hybrid, gene26123-v1.0-hybrid, gene26233-v1.0-hybrid, gene26302-v1.0-hybrid, gene26354-v1.0-hybrid, gene26452-v1.0-hybrid, gene26535-v1.0-hybrid,
gene26599-v1.0-hybrid, gene26684-v1.0-hybrid, gene27065-v1.0-hybrid, gene27099-v1.0-hybrid, gene27184-v1.0-hybrid, gene27205-v1.0-hybrid, gene27211-v1.0-hybrid, gene27335-v1.0-hybrid, gene27481-v1.0-hybrid, gene27603-v1.0-hybrid, gene27751-v1.0-hybrid, gene27799-v1.0-hybrid, gene27938-v1.0-hybrid, gene27939-v1.0-hybrid, gene28011-v1.0-hybrid, gene28119-v1.0-hybrid, gene28194-v1.0-hybrid, gene28282-v1.0-hybrid, gene28283-v1.0-hybrid, gene28344-v1.0-hybrid, gene28346-v1.0-hybrid, gene28448-v1.0-hybrid, gene28458-v1.0-hybrid, gene28689-v1.0-hybrid, gene28778-v1.0-hybrid,
gene28887-v1.0-hybrid, gene28916-v1.0-hybrid, gene28917-v1.0-hybrid, gene29002-v1.0-hybrid, gene29156-v1.0-hybrid, gene29316-v1.0-hybrid, gene29445-v1.0-hybrid, gene29684-v1.0-hybrid, gene29772-v1.0-hybrid, gene29811-v1.0-hybrid, gene29894-v1.0-hybrid, gene29997-v1.0-hybrid, gene30100-v1.0-hybrid, gene30238-v1.0-hybrid, gene30301-v1.0-hybrid, gene30350-v1.0-hybrid, gene30373-v1.0-hybrid, gene30465-v1.0-hybrid, gene30469-v1.0-hybrid, gene30526-v1.0-hybrid, gene30527-v1.0-hybrid, gene30790-v1.0-hybrid, gene30832-v1.0-hybrid, gene30977-v1.0-hybrid, gene31000-v1.0-hybrid,
gene31007-v1.0-hybrid, gene31302-v1.0-hybrid, gene31307-v1.0-hybrid, gene31368-v1.0-hybrid, gene31445-v1.0-hybrid, gene31494-v1.0-hybrid, gene31695-v1.0-hybrid, gene31696-v1.0-hybrid, gene31718-v1.0-hybrid, gene31799-v1.0-hybrid, gene31875-v1.0-hybrid, gene31937-v1.0-hybrid, gene31943-v1.0-hybrid, gene32069-v1.0-hybrid, gene32077-v1.0-hybrid, gene32092-v1.0-hybrid, gene32195-v1.0-hybrid, gene32202-v1.0-hybrid, gene32237-v1.0-hybrid, gene32239-v1.0-hybrid, gene32254-v1.0-hybrid, gene32433-v1.0-hybrid, gene32464-v1.0-hybrid, gene32587-v1.0-hybrid, gene32594-v1.0-hybrid,
gene32616-v1.0-hybrid, gene33419-v1.0-hybrid, gene33825-v1.0-hybrid, gene33850-v1.0-hybrid, gene34042-v1.0-hybrid, gene34111-v1.0-hybrid

Regulon: gene19898-v1.0-hybrid targets
